One subsystem of Glutamicibacter_sp__S1_bc1__testmultiplegenomes_RAST_fbamodel_SEED_model (TheMEMOLab/SalmonMicrobialGenomeAtlas_SMGA), a genome-scale metabolic model of Glutamicibacter sp.: 14 reactions and 15 genes.
The model file names no subsystems; reactions are grouped by the subsystem or pathway that their identifiers have in BiGG, VMH, KEGG or MetaCyc, so a group may be only a fragment of its pathway.

1. (S)-3-Hydroxyhexadecanoyl-CoA hydro-lyase, EC 4.2.1.17, 4.2.1.74
   (S)-3-Hydroxyhexadecanoyl-CoA <=> H2O + (2E)-Hexadecenoyl-CoA  (cytosol_0)
   Genes: Glutamicibacter_sp._S1_bc1__testmultiplegenomes.RAST.CDS.884 or Glutamicibacter_sp._S1_bc1__testmultiplegenomes.RAST.CDS.443

2. (S)-Hydroxyhexanoyl-CoA:NAD+ oxidoreductase, EC 1.1.1.211, 1.1.1.35
   NAD + (S)-Hydroxyhexanoyl-CoA <=> NADH + H+ + 3-Oxohexanoyl-CoA  (cytosol_0)
   Genes: Glutamicibacter_sp._S1_bc1__testmultiplegenomes.RAST.CDS.232 or Glutamicibacter_sp._S1_bc1__testmultiplegenomes.RAST.CDS.2585 or Glutamicibacter_sp._S1_bc1__testmultiplegenomes.RAST.CDS.443 or Glutamicibacter_sp._S1_bc1__testmultiplegenomes.RAST.CDS.883 or Glutamicibacter_sp._S1_bc1__testmultiplegenomes.RAST.CDS.1502

3. butanoyl CoA acetyl CoA C butanoyltransferase, EC 2.3.1.16, 2.3.1.9
   Acetyl-CoA + Butyryl-CoA <=> CoA + 3-Oxohexanoyl-CoA  (cytosol_0)
   Genes: (Glutamicibacter_sp._S1_bc1__testmultiplegenomes.RAST.CDS.328 or Glutamicibacter_sp._S1_bc1__testmultiplegenomes.RAST.CDS.660 or Glutamicibacter_sp._S1_bc1__testmultiplegenomes.RAST.CDS.1324 or Glutamicibacter_sp._S1_bc1__testmultiplegenomes.RAST.CDS.442 or Glutamicibacter_sp._S1_bc1__testmultiplegenomes.RAST.CDS.2406 or Glutamicibacter_sp._S1_bc1__testmultiplegenomes.RAST.CDS.3759 or Glutamicibacter_sp._S1_bc1__testmultiplegenomes.RAST.CDS.3760) or (Glutamicibacter_sp._S1_bc1__testmultiplegenomes.RAST.CDS.1324 or Glutamicibacter_sp._S1_bc1__testmultiplegenomes.RAST.CDS.2406 or Glutamicibacter_sp._S1_bc1__testmultiplegenomes.RAST.CDS.328 or Glutamicibacter_sp._S1_bc1__testmultiplegenomes.RAST.CDS.660)

4. (S)-Hydroxyhexanoyl-CoA hydro-lyase, EC 4.2.1.-, 4.2.1.17, 4.2.1.74
   (S)-Hydroxyhexanoyl-CoA <=> H2O + (2E)-Hexenoyl-CoA  (cytosol_0)
   Genes: Glutamicibacter_sp._S1_bc1__testmultiplegenomes.RAST.CDS.884 or Glutamicibacter_sp._S1_bc1__testmultiplegenomes.RAST.CDS.443

5. Hexanoyl-CoA:acetyl-CoA C-acyltransferase, EC 2.3.1.16
   Acetyl-CoA + Hexanoyl-CoA <=> CoA + 3-Oxooctanoyl-CoA  (cytosol_0)
   Genes: Glutamicibacter_sp._S1_bc1__testmultiplegenomes.RAST.CDS.442 or Glutamicibacter_sp._S1_bc1__testmultiplegenomes.RAST.CDS.1324 or Glutamicibacter_sp._S1_bc1__testmultiplegenomes.RAST.CDS.3760 or Glutamicibacter_sp._S1_bc1__testmultiplegenomes.RAST.CDS.2406 or Glutamicibacter_sp._S1_bc1__testmultiplegenomes.RAST.CDS.3759 or Glutamicibacter_sp._S1_bc1__testmultiplegenomes.RAST.CDS.660 or Glutamicibacter_sp._S1_bc1__testmultiplegenomes.RAST.CDS.328

6. (S)-Hydroxydecanoyl-CoA hydro-lyase, EC 4.2.1.17, 4.2.1.74
   (S)-Hydroxydecanoyl-CoA <=> H2O + (2E)-Decenoyl-CoA  (cytosol_0)
   Genes: Glutamicibacter_sp._S1_bc1__testmultiplegenomes.RAST.CDS.443 or Glutamicibacter_sp._S1_bc1__testmultiplegenomes.RAST.CDS.884

7. (S)-3-Hydroxydodecanoyl-CoA hydro-lyase, EC 4.2.1.17, 4.2.1.74
   (S)-3-Hydroxydodecanoyl-CoA <=> H2O + (2E)-Dodecenoyl-CoA  (cytosol_0)
   Genes: Glutamicibacter_sp._S1_bc1__testmultiplegenomes.RAST.CDS.443 or Glutamicibacter_sp._S1_bc1__testmultiplegenomes.RAST.CDS.884

8. Octanoyl-CoA:acetyl-CoA C-acyltransferase, EC 2.3.1.16
   Acetyl-CoA + Octanoyl-CoA <=> CoA + 3-Oxodecanoyl-CoA  (cytosol_0)
   Genes: (Glutamicibacter_sp._S1_bc1__testmultiplegenomes.RAST.CDS.328 or Glutamicibacter_sp._S1_bc1__testmultiplegenomes.RAST.CDS.660 or Glutamicibacter_sp._S1_bc1__testmultiplegenomes.RAST.CDS.1324 or Glutamicibacter_sp._S1_bc1__testmultiplegenomes.RAST.CDS.442 or Glutamicibacter_sp._S1_bc1__testmultiplegenomes.RAST.CDS.2406 or Glutamicibacter_sp._S1_bc1__testmultiplegenomes.RAST.CDS.3759 or Glutamicibacter_sp._S1_bc1__testmultiplegenomes.RAST.CDS.3760) or (Glutamicibacter_sp._S1_bc1__testmultiplegenomes.RAST.CDS.328 or Glutamicibacter_sp._S1_bc1__testmultiplegenomes.RAST.CDS.660 or Glutamicibacter_sp._S1_bc1__testmultiplegenomes.RAST.CDS.1324 or Glutamicibacter_sp._S1_bc1__testmultiplegenomes.RAST.CDS.442 or Glutamicibacter_sp._S1_bc1__testmultiplegenomes.RAST.CDS.2406 or Glutamicibacter_sp._S1_bc1__testmultiplegenomes.RAST.CDS.3759 or Glutamicibacter_sp._S1_bc1__testmultiplegenomes.RAST.CDS.3760)

9. myristoyl-CoA:acetylCoA C-myristoyltransferase, EC 2.3.1.155, 2.3.1.16
   Acetyl-CoA + Myristoyl-CoA <=> CoA + 3-Oxopalmitoyl-CoA  (cytosol_0)
   Genes: Glutamicibacter_sp._S1_bc1__testmultiplegenomes.RAST.CDS.660 or Glutamicibacter_sp._S1_bc1__testmultiplegenomes.RAST.CDS.328 or Glutamicibacter_sp._S1_bc1__testmultiplegenomes.RAST.CDS.3760 or Glutamicibacter_sp._S1_bc1__testmultiplegenomes.RAST.CDS.3759 or Glutamicibacter_sp._S1_bc1__testmultiplegenomes.RAST.CDS.2406 or Glutamicibacter_sp._S1_bc1__testmultiplegenomes.RAST.CDS.442 or Glutamicibacter_sp._S1_bc1__testmultiplegenomes.RAST.CDS.1324

10. (S)-Hydroxyoctanoyl-CoA hydro-lyase, EC 4.2.1.17, 4.2.1.74
   (S)-Hydroxyoctanoyl-CoA <=> H2O + (2E)-Octenoyl-CoA  (cytosol_0)
   Genes: Glutamicibacter_sp._S1_bc1__testmultiplegenomes.RAST.CDS.884 or Glutamicibacter_sp._S1_bc1__testmultiplegenomes.RAST.CDS.443

11. Decanoyl-CoA:acetyl-CoA C-acyltransferase, EC 2.3.1.16
   Acetyl-CoA + Decanoyl-CoA <=> CoA + 3-Oxododecanoyl-CoA  (cytosol_0)
   Genes: (Glutamicibacter_sp._S1_bc1__testmultiplegenomes.RAST.CDS.660 or Glutamicibacter_sp._S1_bc1__testmultiplegenomes.RAST.CDS.328 or Glutamicibacter_sp._S1_bc1__testmultiplegenomes.RAST.CDS.442 or Glutamicibacter_sp._S1_bc1__testmultiplegenomes.RAST.CDS.1324 or Glutamicibacter_sp._S1_bc1__testmultiplegenomes.RAST.CDS.3760 or Glutamicibacter_sp._S1_bc1__testmultiplegenomes.RAST.CDS.3759 or Glutamicibacter_sp._S1_bc1__testmultiplegenomes.RAST.CDS.2406) or (Glutamicibacter_sp._S1_bc1__testmultiplegenomes.RAST.CDS.328 or Glutamicibacter_sp._S1_bc1__testmultiplegenomes.RAST.CDS.660 or Glutamicibacter_sp._S1_bc1__testmultiplegenomes.RAST.CDS.1324 or Glutamicibacter_sp._S1_bc1__testmultiplegenomes.RAST.CDS.442 or Glutamicibacter_sp._S1_bc1__testmultiplegenomes.RAST.CDS.2406 or Glutamicibacter_sp._S1_bc1__testmultiplegenomes.RAST.CDS.3759 or Glutamicibacter_sp._S1_bc1__testmultiplegenomes.RAST.CDS.3760)

12. Palmitoyl-CoA hydrolase, EC 3.1.2.2, 3.1.2.22
   H2O + Palmitoyl-CoA => CoA + H+ + Palmitate  (cytosol_0)
   Genes: Glutamicibacter_sp._S1_bc1__testmultiplegenomes.RAST.CDS.3150 or Glutamicibacter_sp._S1_bc1__testmultiplegenomes.RAST.CDS.313

13. (S)-3-Hydroxytetradecanoyl-CoA hydro-lyase, EC 4.2.1.17, 4.2.1.74
   (S)-3-Hydroxytetradecanoyl-CoA <=> H2O + (2E)-Tetradecenoyl-CoA  (cytosol_0)
   Genes: Glutamicibacter_sp._S1_bc1__testmultiplegenomes.RAST.CDS.443 or Glutamicibacter_sp._S1_bc1__testmultiplegenomes.RAST.CDS.884

14. Lauroyl-CoA:acetyl-CoA C-acyltransferase, EC 2.3.1.16
   Acetyl-CoA + Lauroyl-CoA <=> CoA + 3-Oxotetradecanoyl-CoA  (cytosol_0)
   Genes: (Glutamicibacter_sp._S1_bc1__testmultiplegenomes.RAST.CDS.328 or Glutamicibacter_sp._S1_bc1__testmultiplegenomes.RAST.CDS.660 or Glutamicibacter_sp._S1_bc1__testmultiplegenomes.RAST.CDS.2406 or Glutamicibacter_sp._S1_bc1__testmultiplegenomes.RAST.CDS.3759 or Glutamicibacter_sp._S1_bc1__testmultiplegenomes.RAST.CDS.3760 or Glutamicibacter_sp._S1_bc1__testmultiplegenomes.RAST.CDS.1324 or Glutamicibacter_sp._S1_bc1__testmultiplegenomes.RAST.CDS.442) or (Glutamicibacter_sp._S1_bc1__testmultiplegenomes.RAST.CDS.660 or Glutamicibacter_sp._S1_bc1__testmultiplegenomes.RAST.CDS.328 or Glutamicibacter_sp._S1_bc1__testmultiplegenomes.RAST.CDS.442 or Glutamicibacter_sp._S1_bc1__testmultiplegenomes.RAST.CDS.1324 or Glutamicibacter_sp._S1_bc1__testmultiplegenomes.RAST.CDS.3760 or Glutamicibacter_sp._S1_bc1__testmultiplegenomes.RAST.CDS.3759 or Glutamicibacter_sp._S1_bc1__testmultiplegenomes.RAST.CDS.2406)

Genes: Glutamicibacter_sp._S1_bc1__testmultiplegenomes.RAST.CDS.884, Glutamicibacter_sp._S1_bc1__testmultiplegenomes.RAST.CDS.443, Glutamicibacter_sp._S1_bc1__testmultiplegenomes.RAST.CDS.232, Glutamicibacter_sp._S1_bc1__testmultiplegenomes.RAST.CDS.2585, Glutamicibacter_sp._S1_bc1__testmultiplegenomes.RAST.CDS.883, Glutamicibacter_sp._S1_bc1__testmultiplegenomes.RAST.CDS.1502, Glutamicibacter_sp._S1_bc1__testmultiplegenomes.RAST.CDS.328, Glutamicibacter_sp._S1_bc1__testmultiplegenomes.RAST.CDS.660, Glutamicibacter_sp._S1_bc1__testmultiplegenomes.RAST.CDS.1324, Glutamicibacter_sp._S1_bc1__testmultiplegenomes.RAST.CDS.442, Glutamicibacter_sp._S1_bc1__testmultiplegenomes.RAST.CDS.2406, Glutamicibacter_sp._S1_bc1__testmultiplegenomes.RAST.CDS.3759, Glutamicibacter_sp._S1_bc1__testmultiplegenomes.RAST.CDS.3760, Glutamicibacter_sp._S1_bc1__testmultiplegenomes.RAST.CDS.3150, Glutamicibacter_sp._S1_bc1__testmultiplegenomes.RAST.CDS.313

Subsystem: Fatty acid elongation